Polypeptide chain elongation in Gemmatimonas groenlandica

Class: Protein biosynthesis. Proteins placed by automatic annotation (unreviewed entries).

Other members. Genes: efp (HKW67_03600, A0A6M4IMM7)
